One subsystem of AGORA2 Lagierella massiliensis CSUR P2012, a genome-scale metabolic model of Lagierella massiliensis CSUR P2012, version 2.01: 13 reactions and 8 genes.
Reactions are grouped by the subsystem they have in other AGORA2 strains.

- ATP + NAD+ -> ADP + H+ + NADP+ in the cytoplasm. NAD Kinase (EC 2.7.1.23), encoded by BN2746_RS01785.
- dTTP + NAD+ -> dTDP + H+ + NADP+ in the cytoplasm. NAD kinase (dTTP) (EC 2.7.1.23), encoded by BN2746_RS01785.
- ATP + H+ + NMN -> NAD+ + Diphosphate in the cytoplasm. nicotinamide-nucleotide adenylyltransferase (EC 2.7.7.1, 2.7.7.18), encoded by BN2746_RS02560.
- Hydrogen peroxide + H+ + NADH -> 2 H2O + NAD+ in the cytoplasm. NADH peroxidase, encoded by BN2746_RS04395.
- phosphate + N-Ribosylnicotinamide <-> H+ + Nicotinamide + alpha-D-Ribose 1-phosphate in the cytoplasm. Purine-Nucleoside Phosphorylase (EC 2.4.2.-, 2.4.2.1), encoded by BN2746_RS02645.
- H2O + Nicotinamide -> Nicotinate + Ammonium in the cytoplasm. nicotinamidase (EC 3.5.1.19), encoded by BN2746_RS00995.
- ATP + H2O + Nicotinate + 5-Phospho-alpha-D-ribose 1-diphosphate -> ADP + Nicotinate D-ribonucleotide + phosphate + Diphosphate in the cytoplasm. nicotinic acid mononucleotide pyrophosphorylase (EC 6.3.4.21), encoded by BN2746_RS05645.
- ATP + H+ + Nicotinate D-ribonucleotide -> Deamino-NAD+ + Diphosphate in the cytoplasm. Nicotinate-Nucleotide Adenylyltransferase (EC 2.7.7.1, 2.7.7.18), encoded by BN2746_RS02560.
- ATP + Deamino-NAD+ + Ammonium -> AMP + H+ + NAD+ + Diphosphate in the cytoplasm. NAD synthase (nh3) (EC 6.3.1.5, 6.3.5.1), encoded by BN2746_RS07000.
- 5,6-Dimethylbenzimidazole + Nicotinate D-ribonucleotide -> N1-(5-Phospho-alpha-D-ribosyl)-5,6-dimethylbenzimidazole + H+ + Nicotinate in the cytoplasm. Nicotinate-nucleotide dimethylbenzimidazole phosphoribosyltransferase (EC 2.4.2.21), no gene assigned.
- H+ + Nicotinate + 5-Phospho-alpha-D-ribose 1-diphosphate -> Nicotinate D-ribonucleotide + Diphosphate in the cytoplasm. NAPRTase (EC 2.4.2.11), encoded by BN2746_RS05645.
- H2O + Nicotinate D-ribonucleotide -> Nicotinate D-ribonucleoside + phosphate in the cytoplasm. Nicotinate D-Ribonucleotide Phosphohydrolase (EC 3.1.3.-, 3.1.3.5), encoded by BN2746_RS02485.
- H+ + Nicotinate + alpha-D-Ribose 1-phosphate <-> Nicotinate D-ribonucleoside + phosphate in the cytoplasm. nucleotide phosphatase (EC 2.4.2.1), encoded by BN2746_RS02645.

Subsystem: NAD metabolism